A KEGG organism pathway
Organism: Campylobacter hyointestinalis (Prokaryotes > Bacteria > Campylobacterota > Campylobacter)
The steps and any description are KEGG's general ones. This genome's genes are matched to them by orthology.

## Reactions
- Hydrogen selenide => Selenophosphoric acid. ATP + Hydrogen selenide + H2O <=> AMP + Selenophosphoric acid + Orthophosphate (R03595, EC 2.7.9.3). Catalysed by selenide, water dikinase: selD (CHH_1469).
- L-Seryl-tRNA(Sec) + Selenophosphoric acid => L-Selenocysteinyl-tRNA(Sec). L-Seryl-tRNA(Sec) + Selenophosphoric acid <=> L-Selenocysteinyl-tRNA(Sec) + Orthophosphate (R08219, EC 2.9.1.1). Catalysed by L-seryl-tRNA(Ser) seleniumtransferase: selA (CHH_1585).
- Selenate => Adenylyl selenate. ATP + Selenate <=> Diphosphate + Adenylyl selenate (R04929, EC 2.7.7.4). Catalysed by sulfate adenylyltransferase: sat (CHH_1404).
- Selenohomocysteine => L-Selenomethionine. Selenohomocysteine + 5-Methyltetrahydropteroyltri-L-glutamate <=> L-Selenomethionine + Tetrahydropteroyltri-L-glutamate (R09365, EC 2.1.1.14). Catalysed by 5-methyltetrahydropteroyltriglutamate--homocysteine methyltransferase: metE (CHH_0944).
- L-Selenomethionine => Selenomethionyl-tRNA(Met). ATP + L-Selenomethionine + tRNA(Met) <=> AMP + Diphosphate + Selenomethionyl-tRNA(Met) (R04773, EC 6.1.1.10). Catalysed by methionyl-tRNA synthetase: metS (CHH_0724).
- Selenite => Hydrogen selenide. Hydrogen selenide + 3 NADP+ + 3 H2O <=> Selenite + 3 NADPH + 5 H+ (R03596, EC 1.8.1.9). Catalysed by thioredoxin reductase (NADPH): trxB (CHH_0289), CHH_0839.
- Methylselenic acid => Methaneselenol. 2 NADPH + 2 H+ + Methylselenic acid <=> 2 NADP+ + 2 H2O + Methaneselenol (R09372, EC 1.8.1.9). Catalysed by thioredoxin reductase (NADPH): trxB, CHH_0839.

This pathway is Selenocompound metabolism - Campylobacter hyointestinalis.
KEGG pathway chyo00450
Class: Metabolism > Metabolism of other amino acids
